3-deoxy-D-manno-octulosonate biosynthesis in Methylophaga frappieri

Class: Carbohydrate biosynthesis. Proteins placed by automatic annotation (unreviewed entries).

Sub-pathway: 3-deoxy-D-manno-octulosonate from D-ribulose 5-phosphate
Step 2 of 3: 3-deoxy-8-phosphooctulonate synthase (EC 2.5.1.55). Genes: kdsA (Q7C_290, I1YEX6)
  D-arabinose 5-phosphate + phosphoenolpyruvate + H2O = 3-deoxy-alpha-D-manno-2-octulosonate-8-phosphate + phosphate [RHEA:14053]
